# Neurotrophin signaling pathway - Vulpes lagopus (Arctic fox)
KEGG pathway vlg04722
Organism: Vulpes lagopus (Arctic fox) (Eukaryotes > Animals > Mammals > Carnivora)
Derived from the reference map by orthology, which does not show that the pathway is active here.
Class: Organismal Systems > Nervous system

## Interactions and regulation (reference wiring, genes placed by orthology)
  NGF activates NTRK1 and NGFR by binding.
  NTRK1 activates KIDINS220, SH2B2, SH2B3/SH2B1, SHC1 group (SHC1, SHC2, SHC3, SHC4) and IRS1 by phosphorylation.
  NTRK1 activates FRS2 and PLCG1/PLCG2.
  NTRK1 binds GRB2, ABL1 and MATK.
  FRS2 binds CRK/CRKL.
  CRK/CRKL binds RAPGEF1.
  RAPGEF1 activates RAP1A/RAP1B/121476667 [RAP1B].
  RAP1A/RAP1B/121476667 [RAP1B] activates BRAF.
  BRAF activates MAP2K1/MAP2K2.
  MAP2K1/MAP2K2 activates MAPK1/MAPK3 by phosphorylation.
  MAPK1/MAPK3 activates RPS6KA6 group (RPS6KA6, RPS6KA3, RPS6KA2, RPS6KA1) and RPS6KA5 by phosphorylation.
  MAPK1/MAPK3 inhibits HRAS/KRAS/NRAS by phosphorylation.
  HRAS/KRAS/NRAS activates RAF1/BRAF and PIK3R2 group (PIK3R2, PIK3R1, PIK3CA, PIK3CB, PIK3CD, 121481416 [PIK3R1_2_3]).
  HRAS/KRAS/NRAS indirectly activates MAP3K3.
  HRAS/KRAS/NRAS indirectly activates MAPK14 group (MAPK14, MAPK13, MAPK11, MAPK12) by phosphorylation.
  MAP3K3 activates MAP2K5 by phosphorylation.
  MAP2K5 activates MAPK7 by phosphorylation.
  MAPK7 activates RPS6KA6 group by phosphorylation.
  RPS6KA6 group activates ATF4 by phosphorylation.
  RPS6KA6 group inhibits HRAS/KRAS/NRAS by phosphorylation.
  ATF4 induces expression of BCL2.
  RAF1/BRAF activates MAP2K1/MAP2K2 by phosphorylation.
  MAPK14 group activates MAPKAPK2 by phosphorylation.
  MAPKAPK2 activates ATF4.
  PIK3R2 group activates AKT2 group (AKT2, AKT3, AKT1, 121482375 [AKT]) and PDPK1 via Phosphatidylinositol-3,4,5-trisphosphate.
  PDPK1 activates AKT2 group.
  AKT2 group indirectly phosphorylates NFKBIB/NFKBIA/NFKBIE.
  AKT2 group inhibits FOXO3, BAD and GSK3B by phosphorylation.
  FOXO3 induces expression of FASLG.
  NFKBIB/NFKBIA/NFKBIE dissociates from NFKB1/RELA.
  RPS6KA5 activates ATF4 by phosphorylation.
  KIDINS220 binds CRK/CRKL.
  SH2B3/SH2B1 binds GRB2.
  GRB2 binds SOS1/SOS2 and PTPN11/121499421 [PTPN11].
  PTPN11/121499421 [PTPN11] binds PIK3R2 group.
  SOS1/SOS2 activates HRAS/KRAS/NRAS.
  SH2B2 binds GRB2.
  IRS1 activates PIK3R2 group.
  SHC1 group binds GAB1 and GRB2.
  GAB1 binds PIK3R2 group.
  PLCG1/PLCG2 activates PRKCD via Diacylglycerol.
  PLCG1/PLCG2 activates CALML4 group (CALML4, CALM3, CALM2, CALM1, CALML5, CALML6, 121478795 [CALM], 121485677 [CALM], 121493375 [CALM], 121496486 [CALM]) via Calcium cation.
  CALML4 group activates CAMK2G group (CAMK2G, CAMK2A, CAMK2B, CAMK2D, CAMK4).
  CAMK2G group indirectly activates ATF4.
  PRKCD activates MAP2K1/MAP2K2.
  NGFR binds ARHGDIA/ARHGDIB/ARHGDIG, PRDM4, MAGED1, TRAF6, ZNF274, RIPK2, IRAK1 group (IRAK1, IRAK2, IRAK3, IRAK4) and SORT1.
  NGFR inhibits RHOA.
  NGFR activates CDC42/121484133 [CDC42]/121496975 [CDC42], RAC1/121479474 [RAC1] and BEX3.
  NGFR inhibits PIK3R2 group via N-Acylsphingosine.
  ARHGDIA/ARHGDIB/ARHGDIG activates RHOA.
  TRAF6 ubiquitinates ZNF274.
  TRAF6 activates MAPK8/MAPK10/MAPK9.
  MAPK8/MAPK10/MAPK9 activates JUN and TP53.
  TP53 activates BAX.
  BEX3 binds YWHAE.
  RAC1/121479474 [RAC1] activates MAP3K1 and MAP3K5.
  MAP3K5 activates MAP2K7.
  MAP2K7 activates MAPK8/MAPK10/MAPK9.
  MAP3K1 activates MAP2K7.
  CDC42/121484133 [CDC42]/121496975 [CDC42] activates MAP3K1 and MAP3K5.
  BDNF activates NTRK2 and NGFR by binding.
  NTRK2 activates SH2B2, SH2B3/SH2B1, SHC1 group and IRS1 by phosphorylation.
  NTRK2 binds GRB2, ABL1 and MATK.
  NTRK2 activates PLCG1/PLCG2.
  NTF4 activates NTRK2 and NGFR by binding.
  NTF3 activates NTRK1, NTRK2, NTRK3 and NGFR by binding.
  NTRK3 activates SH2B2, SH2B3/SH2B1, SHC1 group and IRS1 by phosphorylation.
  NTRK3 binds GRB2, ABL1 and MATK.
  NTRK3 activates PLCG1/PLCG2.
  TP73 inhibits TP53.
  The complex of IRAK1 group + TRAF6 indirectly activates IKBKB.
  IKBKB phosphorylates NFKBIB/NFKBIA/NFKBIE.

## Genes
  PIK3CA (121477352): phosphatidylinositol 4,5-bisphosphate 3-kinase catalytic subunit alpha isoform [K00922; EC 2.7.1.153]
  PIK3CB (121478805): phosphatidylinositol 4,5-bisphosphate 3-kinase catalytic subunit beta isoform [K00922; EC 2.7.1.153]
  PIK3CD (121499678): phosphatidylinositol 4,5-bisphosphate 3-kinase catalytic subunit delta isoform isoform X1 [K00922; EC 2.7.1.153]
  PLCG1 (121477887): 1-phosphatidylinositol 4,5-bisphosphate phosphodiesterase gamma-1 isoform X1 [K01116; EC 3.1.4.11]
  BAD (121501608): bcl2-associated agonist of cell death [K02158]
  BAX (121484229): apoptosis regulator BAX isoform X1 [K02159]
  BCL2 (121481811): apoptosis regulator Bcl-2 isoform X1 [K02161]
  121478795: calmodulin-1 [K02183]
  CALML4 (121485632): calmodulin-like protein 4 [K02183]
  CALM3 (121485676): calmodulin-3 [K02183]
  121485677: calmodulin-1 [K02183]
  CALM2 (121490986): calmodulin-2 [K02183]
  CALM1 (121493011): calmodulin-1 [K02183]
  121493375: calmodulin-alpha-like [K02183]
  121496486: calmodulin-like protein 3 [K02183]
  CALML5 (121497964): calmodulin-like protein 5 [K02183]
  CALML6 (121500599): calmodulin-like protein 6 [K02183]
  NFKB1 (121492781): nuclear factor NF-kappa-B p105 subunit isoform X1 [K02580]
  NFKBIB (121484250): NF-kappa-B inhibitor beta [K02581]
  NGF (121490401): beta-nerve growth factor [K02582]
  NGFR (121473983): tumor necrosis factor receptor superfamily member 16 [K02583]
  121481416: phosphoinositide-3-kinase regulatory subunit alpha/beta/delta [K02649]
  PIK3R2 (121494738): phosphatidylinositol 3-kinase regulatory subunit beta [K02649]
  PIK3R1 (121496480): phosphatidylinositol 3-kinase regulatory subunit alpha isoform X1 [K02649]
  HRAS (121472124): GTPase HRas isoform X1 [K02833]
  GSK3B (121489623): glycogen synthase kinase-3 beta isoform X1 [K03083; EC 2.7.11.26]
  SOS1 (121491936): son of sevenless homolog 1 isoform X1 [K03099]
  SOS2 (121493142): son of sevenless homolog 2 isoform X1 [K03099]
  TRAF6 (121471306): TNF receptor-associated factor 6 [K03175; EC 2.3.2.27]
  NTRK1 (121484071): high affinity nerve growth factor receptor [K03176; EC 2.7.10.1]
  RAP1A (121490661): ras-related protein Rap-1A [K04353]
  BDNF (121476611): brain-derived neurotrophic factor [K04355]
  NTF3 (121480253): neurotrophin 3 [K04356]
  NTRK2 (121484579): BDNF/NT-3 growth factors receptor isoform X1 [K04360; EC 2.7.10.1]
  GRB2 (121473934): growth factor receptor-bound protein 2 [K04364]
  BRAF (121489076): serine/threonine-protein kinase B-raf isoform X1 [K04365; EC 2.7.11.1]
  RAF1 (121494281): RAF proto-oncogene serine/threonine-protein kinase isoform X1 [K04366; EC 2.7.11.1]
  MAP2K1 (121484067): dual specificity mitogen-activated protein kinase kinase 1 isoform X1 [K04368; EC 2.7.12.2]
  MAP2K2 (121495470): dual specificity mitogen-activated protein kinase kinase 2 [K04369; EC 2.7.12.2]
  MAPK1 (121475510): mitogen-activated protein kinase 1 [K04371; EC 2.7.11.24]
  MAPK3 (121486545): mitogen-activated protein kinase 3 [K04371; EC 2.7.11.24]
  RPS6KA6 (121482301): ribosomal protein S6 kinase alpha-6 isoform X1 [K04373; EC 2.7.11.1]
  RPS6KA3 (121482878): ribosomal protein S6 kinase alpha-3 isoform X1 [K04373; EC 2.7.11.1]
  RPS6KA2 (121483704): ribosomal protein S6 kinase alpha-2 isoform X1 [K04373; EC 2.7.11.1]
  RPS6KA1 (121497961): ribosomal protein S6 kinase alpha-1 isoform X1 [K04373; EC 2.7.11.1]
  ATF4 (121492052): cyclic AMP-dependent transcription factor ATF-4 [K04374]
  FASLG (121498932): tumor necrosis factor ligand superfamily member 6 [K04389]
  121479474: ras-related C3 botulinum toxin substrate 1-like [K04392]
  RAC1 (121486443): ras-related C3 botulinum toxin substrate 1 isoform X1 [K04392]
  121484133: cell division control protein 42 homolog [K04393]
  121496975: cell division control protein 42 homolog [K04393]
  CDC42 (121497282): cell division control protein 42 homolog isoform X1 [K04393]
  MAP3K1 (121497450): mitogen-activated protein kinase kinase kinase 1 isoform X1 [K04416; EC 2.7.11.25]
  MAP3K3 (121473381): mitogen-activated protein kinase kinase kinase 3 [K04421; EC 2.7.11.25]
  MAP3K5 (121481859): mitogen-activated protein kinase kinase kinase 5 [K04426; EC 2.7.11.25]
  MAP2K7 (121495379): dual specificity mitogen-activated protein kinase kinase 7 isoform X1 [K04431; EC 2.7.12.2]
  CRK (121473371): adapter molecule crk isoform X1 [K04438]
  CRKL (121475542): crk-like protein [K04438]
  MAPK8 (121482830): mitogen-activated protein kinase 8 isoform X1 [K04440; EC 2.7.11.24]
  MAPK10 (121493739): mitogen-activated protein kinase 10 isoform X1 [K04440; EC 2.7.11.24]
  MAPK9 (121494640): mitogen-activated protein kinase 9 isoform X1 [K04440; EC 2.7.11.24]
  MAPK14 (121482054): mitogen-activated protein kinase 14 isoform X1 [K04441; EC 2.7.11.24]
  MAPK13 (121485950): mitogen-activated protein kinase 13 isoform X1 [K04441; EC 2.7.11.24]
  MAPK11 (121491672): mitogen-activated protein kinase 11 isoform X1 [K04441; EC 2.7.11.24]
  MAPK12 (121491673): mitogen-activated protein kinase 12 isoform X1 [K04441; EC 2.7.11.24]
  MAPKAPK2 (121492957): MAP kinase-activated protein kinase 2 [K04443; EC 2.7.11.1]
  RPS6KA5 (121493358): ribosomal protein S6 kinase alpha-5 isoform X1 [K04445; EC 2.7.11.1]
  JUN (121500205): transcription factor AP-1 [K04448]
  TP53 (121499929): cellular tumor antigen p53 [K04451]
  AKT2 (121482033): RAC-beta serine/threonine-protein kinase [K04456; EC 2.7.11.1]
  121482375: LOW QUALITY PROTEIN: RAC-gamma serine/threonine-protein kinase-like [K04456; EC 2.7.11.1]
  AKT3 (121488903): RAC-gamma serine/threonine-protein kinase isoform X1 [K04456; EC 2.7.11.1]
  AKT1 (121493415): RAC-alpha serine/threonine-protein kinase [K04456; EC 2.7.11.1]
  MAP2K5 (121485325): dual specificity mitogen-activated protein kinase kinase 5 isoform X1 [K04463; EC 2.7.12.2]
  MAPK7 (121499670): mitogen-activated protein kinase 7 [K04464; EC 2.7.11.24]
  PSEN1 (121493104): presenilin-1 isoform X1 [K04505; EC 3.4.23.-]
  RHOA (121494185): transforming protein RhoA [K04513]
  CAMK2G (121486819): calcium/calmodulin-dependent protein kinase type II subunit gamma isoform X1 [K04515; EC 2.7.11.17]
  CAMK2A (121487187): calcium/calmodulin-dependent protein kinase type II subunit alpha isoform X1 [K04515; EC 2.7.11.17]
  CAMK2B (121489104): calcium/calmodulin-dependent protein kinase type II subunit beta isoform X1 [K04515; EC 2.7.11.17]
  CAMK2D (121493044): calcium/calmodulin-dependent protein kinase type II subunit delta isoform X1 [K04515; EC 2.7.11.17]
  PSEN2 (121499842): presenilin-2 isoform X1 [K04522; EC 3.4.23.-]
  IRAK1 (121483388): interleukin-1 receptor-associated kinase 1 isoform X1 [K04730; EC 2.7.11.1]
  IRAK2 (121496058): interleukin-1 receptor-associated kinase-like 2 [K04731; EC 2.7.11.1]
  IRAK3 (121491634): interleukin-1 receptor-associated kinase 3 isoform X1 [K04732; EC 2.7.11.1]
  IRAK4 (121479634): interleukin-1 receptor-associated kinase 4 isoform X1 [K04733; EC 2.7.11.1]
  NFKBIA (121493914): NF-kappa-B inhibitor alpha [K04734]
  RELA (121471268): transcription factor p65 isoform X1 [K04735]
  NTRK3 (121489161): NT-3 growth factor receptor isoform X1 [K05101; EC 2.7.10.1]
  PLCG2 (121500177): 1-phosphatidylinositol 4,5-bisphosphate phosphodiesterase gamma-2 [K05859; EC 3.1.4.11]
  CAMK4 (121489316): calcium/calmodulin-dependent protein kinase type IV isoform X1 [K05869; EC 2.7.11.17]
  NFKBIE (121493724): NF-kappa-B inhibitor epsilon [K05872]
  PRKCD (121495996): protein kinase C delta type isoform X1 [K06068; EC 2.7.11.13]
  PDPK1 (121488142): 3-phosphoinositide-dependent protein kinase 1 isoform X1 [K06276; EC 2.7.11.1]
  RAPGEF1 (121473724): rap guanine nucleotide exchange factor 1 isoform X1 [K06277]
  SHC1 (121485053): SHC-transforming protein 1 [K06279]
  ABL1 (121472660): tyrosine-protein kinase ABL1 isoform X1 [K06619; EC 2.7.10.2]
  YWHAE (121473268): 14-3-3 protein epsilon isoform X1 [K06630]
  SH2B2 (121486265): SH2B adapter protein 2 isoform X1 [K07193]
  IKBKB (121489510): inhibitor of nuclear factor kappa-B kinase subunit beta isoform X1 [K07209; EC 2.7.11.10]
  PTPN11 (121475547): tyrosine-protein phosphatase non-receptor type 11 isoform X1 [K07293; EC 3.1.3.48]
  121499421: tyrosine-protein phosphatase non-receptor type 11-like isoform X1 [K07293; EC 3.1.3.48]
  KRAS (121479900): GTPase KRas isoform X1 [K07827]
  NRAS (121491321): GTPase NRas [K07828]
  121476667: ras-related protein Rap-1b-like [K07836]
  RAP1B (121491095): ras-related protein Rap-1b [K07836]
  RIPK2 (121499089): receptor-interacting serine/threonine-protein kinase 2 [K08846; EC 2.7.11.1]
  MATK (121495840): megakaryocyte-associated tyrosine-protein kinase isoform X1 [K08888; EC 2.7.10.2]
  FOXO3 (121497962): forkhead box protein O3 [K09408]
  GAB1 (121492756): GRB2-associated-binding protein 1 [K09593]
  TP73 (121500183): tumor protein p73 [K10148]
  SORT1 (121486684): sortilin [K12388]
  NTF4 (121484917): neurotrophin 4 [K12457]
  ZNF274 (121484161): zinc finger protein 274 [K12458]
  SH2B3 (121475526): SH2B adaptor protein 1/3 [K12459]
  SH2B1 (121486621): SH2B adaptor protein 1/3 [K12459]
  KIDINS220 (121490635): ankyrin repeat-rich membrane spanning protein [K12460]
  FRS2 (121490835): fibroblast growth factor receptor substrate 2 [K12461]
  ARHGDIA (121473067): Rho GDP-dissociation inhibitor [K12462]
  ARHGDIB (121480412): Rho GDP-dissociation inhibitor [K12462]
  ARHGDIG (121486753): Rho GDP-dissociation inhibitor [K12462]
  PRDM4 (121491548): PR domain zinc finger protein 4 [K12463; EC 2.1.1.-]
  MAGED1 (121482931): melanoma-associated antigen D1 [K12464]
  BEX3 (121482319): protein BEX3 [K12465]
  IRS1 (121496830): insulin receptor substrate 1 [K16172]
  SHC2 (121494261): SHC-transforming protein 2 isoform X1 [K17447]
  SHC3 (121485154): SHC-transforming protein 3 [K17448]
  SHC4 (121485135): SHC-transforming protein 4 [K17449]
